Organism: Eubacterium ramulus ATCC 29099. Proteins placed by automatic annotation (unreviewed entries).

Sub-pathway: D-glyceraldehyde 3-phosphate and glycerone phosphate from D-glucose
Step 2 of 4: glucose-6-phosphate isomerase (EC 5.3.1.9). Genes: pgi (HMPREF0373_02014, U2PPH0)
  alpha-D-glucose 6-phosphate = beta-D-fructose 6-phosphate [RHEA:11816]
Step 3 of 4: 6-phosphofructokinase (EC 2.7.1.11). Genes: pfkA (HMPREF0373_02559, U2NYD8), pfkA (HMPREF0373_02869, U2QMG3)
  beta-D-fructose 6-phosphate + ATP = beta-D-fructose 1,6-bisphosphate + ADP + H(+) [RHEA:16109]

Sub-pathway: D-glyceraldehyde 3-phosphate from glycerone phosphate
Step 1 of 1: triose-phosphate isomerase (EC 5.3.1.1). Genes: tpiA (HMPREF0373_02946, U2QM34)
  D-glyceraldehyde 3-phosphate = dihydroxyacetone phosphate [RHEA:18585]

Sub-pathway: pyruvate from D-glyceraldehyde 3-phosphate
Step 2 of 5: phosphoglycerate kinase (EC 2.7.2.3). Genes: pgk (HMPREF0373_02945, U2QUE3)
  (2R)-3-phosphoglycerate + ATP = (2R)-3-phospho-glyceroyl phosphate + ADP [RHEA:14801]
Step 3 of 5: phosphoglycerate mutase (2,3-diphosphoglycerate-dependent) (EC 5.4.2.11); phosphoglycerate mutase (2,3-diphosphoglycerate-independent) (EC 5.4.2.12). Genes: gpmI (HMPREF0373_02947, U2PF75)
  (2R)-2-phosphoglycerate = (2R)-3-phosphoglycerate [RHEA:15901]
Step 4 of 5: phosphopyruvate hydratase (EC 4.2.1.11). Genes: eno (HMPREF0373_02967, U2QLW4)
  (2R)-2-phosphoglycerate = phosphoenolpyruvate + H2O [RHEA:10164]
Step 5 of 5: pyruvate kinase (EC 2.7.1.40). Genes: HMPREF0373_01767 (U2P7D9)
  pyruvate + ATP = phosphoenolpyruvate + ADP + H(+) [RHEA:18157]

Pathway: glycolysis (carbohydrate degradation) in Eubacterium ramulus ATCC 29099.
